Organism: Roseovarius atlanticus. Proteins placed by automatic annotation (unreviewed entries).

Other members. Genes: XM53_21655 (A0A0T5NMU5)

Pathway: methylamine degradation (one-carbon metabolism) in Roseovarius atlanticus.
